MapMan bin: Solute transport > carrier-mediated transport > TOC superfamily
Species: Triticum turgidum
Database: MapMan bin assignment (PLAZA 5.0)
Identifier: 24.2.6
Parent bin: Solute transport > carrier-mediated transport
Child terms with annotated genes: Solute transport > carrier-mediated transport > TOC superfamily > sugar efflux transporter (SWEET) (53); Solute transport > carrier-mediated transport > TOC superfamily > transport protein (TSUP) (13); Solute transport > carrier-mediated transport > TOC superfamily > transport protein (NiCoT) (4)

Solute transport > carrier-mediated transport > TOC superfamily > sugar efflux transporter (SWEET) (53):
TRITD1Av1G167490, TRITD2Av1G011290, TRITD2Bv1G013210, TRITD7Bv1G224060, TRITD7Av1G271370, TRITD3Av1G171110, TRITD6Bv1G163190, TRITD1Av1G064850, TRITD6Av1G137660, TRITD2Bv1G013280, TRITD7Av1G103660, TRITD6Av1G218000, TRITD7Bv1G019190, TRITD4Bv1G114550, TRITD6Bv1G216700, TRITD6Bv1G129880, TRITD7Av1G051160, TRITD5Bv1G016410, TRITD4Av1G061700, TRITD2Av1G009800, TRITD1Av1G013800, TRITD7Av1G261890, TRITD2Av1G009870, TRITD7Av1G045340, TRITD6Bv1G002400,
TRITD3Av1G032910, TRITD5Bv1G016340, TRITD2Av1G011270, TRITD6Bv1G065430, TRITD6Av1G001340, TRITD3Av1G236060, TRITD7Bv1G212360, TRITD2Bv1G013260, TRITD7Bv1G025470, TRITD3Bv1G225410, TRITD3Bv1G149640, TRITD5Av1G017080, TRITD1Bv1G017690, TRITD1Bv1G153170, TRITD5Av1G168560, TRITD2Bv1G013130, TRITD6Av1G000510, TRITD7Bv1G078420, TRITD4Av1G077140, TRITD7Bv1G212310, TRITD6Av1G217900, TRITD5Bv1G160720, TRITD2Bv1G013190, TRITD1Bv1G196570, TRITD1Av1G204630,
TRITD6Av1G053650, TRITD1Bv1G070530, TRITD5Av1G017040

Solute transport > carrier-mediated transport > TOC superfamily > transport protein (TSUP) (13):
TRITD3Av1G202530, TRITD3Av1G281030, TRITD3Bv1G229690, TRITD3Bv1G276720, TRITD4Av1G048390, TRITD4Av1G188280, TRITD4Bv1G018300, TRITD4Bv1G123840, TRITD5Av1G134920, TRITD5Bv1G114020, TRITD7Av1G016390, TRITD7Av1G036120, TRITD7Bv1G007660

Solute transport > carrier-mediated transport > TOC superfamily > transport protein (NiCoT) (4):
TRITD4Av1G011070, TRITD4Av1G251020, TRITD4Bv1G162040, TRITD7Av1G011850
